MapMan bin: RNA processing > messenger ribonucleoparticle (mRNP) export > mRNP remodeling > LOS4 helicase-regulatory factor (GLE1)
Species: Brassica napus
Database: MapMan bin assignment (PLAZA 5.0)
Identifier: 16.10.3.2
Parent bin: RNA processing > messenger ribonucleoparticle (mRNP) export > mRNP remodeling

Genes assigned to this bin (3):
- A09p63350
- C08p46780
- C05p10220
